Organism: Myroides indicus. Proteins placed by automatic annotation (unreviewed entries).

Sub-pathway: S-adenosyl-L-methionine from L-methionine
Step 1 of 1: methionine adenosyltransferase (EC 2.5.1.6). Genes: metK (C8P70_1466, A0A4R7ELJ3)
  L-methionine + ATP + H2O = S-adenosyl-L-methionine + phosphate + diphosphate [RHEA:21080]

Pathway: S-adenosyl-L-methionine biosynthesis (amino-acid biosynthesis) in Myroides indicus.
